Glutathione metabolism in Kitasatospora cheerisanensis KCTC 2395

Class: Sulfur metabolism. Proteins placed by automatic annotation (unreviewed entries).

Member: gamma-glutamyltransferase (EC 2.3.2.2); glutathione gamma-glutamate hydrolase (EC 3.4.19.13). Genes: KCH_65670 (A0A066YL10)
  an N-terminal (5-L-glutamyl)-[peptide] + an alpha-amino acid = 5-L-glutamyl amino acid + an N-terminal L-alpha-aminoacyl-[peptide] [RHEA:23904]
  an S-substituted glutathione + H2O = an S-substituted L-cysteinylglycine + L-glutamate [RHEA:59468]
  glutathione + H2O = L-cysteinylglycine + L-glutamate [RHEA:28807]
Member: glutathione gamma-glutamate hydrolase (EC 3.4.19.13); gamma-glutamyltransferase (EC 2.3.2.2). Genes: KCH_75730 (A0A066YRV3)
  glutathione + H2O = L-cysteinylglycine + L-glutamate [RHEA:28807]
  an S-substituted glutathione + H2O = an S-substituted L-cysteinylglycine + L-glutamate [RHEA:59468]
  an N-terminal (5-L-glutamyl)-[peptide] + an alpha-amino acid = 5-L-glutamyl amino acid + an N-terminal L-alpha-aminoacyl-[peptide] [RHEA:23904]
